One subsystem of Rat-GEM, a genome-scale metabolic model of Rattus norvegicus, version 2.1.0: 6 reactions and 3 genes.

1. Phenylalanine Transaminase, Mitochondrial, EC 2.6.1.58
   AKG + phenylalanine <-> glutamate + phenylpyruvate  (mitochondria)
   Genes: Got2 or Tat

2. Formation of Phenyl-Lactate, EC 1.1.1.28
   NAD+ + Phenyllactate <-> H+ + NADH + phenylpyruvate  (cytosol)

3. Hydroxylation of 3- (3-Hydroxyphenyl)Propionate, EC 3.1.1.4
   H+ + NADPH + O2 + 3-(3-Hydroxy-Phenyl)Propionate -> H2O + NADP+ + 3-(3-Hydroxy-Phenyl)Propionate Hydroxy Derivative  (cytosol)
   Evidence: PMID 11375750

4. Glucuronidation of 3- (3-Hydroxyphenyl)Propionate Hydroxy Derivative
   UDP-glucuronate + 3-(3-Hydroxy-Phenyl)Propionate Hydroxy Derivative -> H+ + UDP + 3-(3-Hydroxy-Phenyl)Propionate Hydroxy Derivative Glucuronide  (cytosol)
   Evidence: PMID 11375750

5. phenylacetate-CoA ligase, mitochondrial
   ATP + CoA + phenylacetate -> AMP + phenylacetyl-CoA + PPi  (mitochondria)

6. Glycine-N-Acetyltransferase, EC 2.3.1.13
   glycine + phenylacetyl-CoA <-> CoA + H+ + phenylacetylglycine  (mitochondria)
   Genes: Glyat
   Evidence: PMID 18854818, 21591676

Subsystem: Phenylalanine metabolism